Organism: Zea mays
Source: MapMan bin assignment (MapMan store resource 537)

Genes assigned to this bin (3):
- LOC100192769 (uncharacterized LOC100192769)
- LOC100282711 (uncharacterized LOC100282711)
- Zm00001d043917

MapMan bin: RNA processing > pre-RNA splicing > spliceosome-associated non-snRNP MOS4-associated complex (MAC) > associated components > component CWC15
Identifier: 16.1.3.2.12
Parent bin: RNA processing > pre-RNA splicing > spliceosome-associated non-snRNP MOS4-associated complex (MAC) > associated components
